Glutathione metabolism in Uncinocarpus reesii (strain UAMH 1704)
Subsystem of Path2Models BMID000000141823, a genome-scale metabolic model of Uncinocarpus reesii (strain UAMH 1704). It holds 22 reactions and 25 genes.
The model assigns no subsystems; reactions are grouped by the KEGG pathway of their KEGG reaction, so a group may be only a fragment of its pathway. Arrows are two-way because the pipeline did not curate directions.

reaction | equation | compartment | EC | gene rule | PMID
D-glucose-6-phosphate:NADP+ 1-oxidoreductase | H(+) + 6-O-phosphono-D-glucono-1,5-lactone + NADPH <-> NADP(+) + beta-D-glucose 6-phosphate(2-) | intracellular | 1.1.1.49 | UREG_07624 | -
6-phospho-D-gluconate:NADP+ 2-oxidoreductase (decarboxylating) | CO(2) + D-ribulose 5-phosphate(2-) + NADPH <-> 6-phosphonatooxy-D-gluconate + NADP(+) | intracellular | 1.1.1.-, 1.1.1.44 | UREG_01088 or UREG_04836 | -
Isocitrate:NADP+ oxidoreductase (decarboxylating) | CO(2) + 2-oxoglutarate + NADPH <-> NADP(+) + isocitrate(3-) | intracellular | 1.1.1.42 | UREG_07614 or UREG_03641 or UREG_07827 | -
glutathione:NADP+ oxidoreductase | H(+) + glutathione disulfide(2-) + NADPH <-> NADP(+) + 2 glutathione | intracellular | 1.6.4.2, 1.8.1.7 | UREG_02871 | -
glutathione:hydrogen-peroxide oxidoreductase | hydrogen peroxide + 2 glutathione <-> glutathione disulfide(2-) + 2 H2O | intracellular | 1.11.1.9 | UREG_04582 | -
gamma-L-glutamyl-L-cysteine:glycine ligase (ADP-forming) | H(+) + glutathione + ADP + phosphate <-> glycine + ATP + L-gamma-glutamyl-L-cysteinate(1-) | intracellular | 6.3.2.3 | UREG_04364 | -
L-glutamate:L-cysteine gamma-ligase (ADP-forming) | H(+) + L-gamma-glutamyl-L-cysteinate(1-) + ADP + phosphate <-> ATP + L-cysteine zwitterion + L-glutamate | intracellular | 6.3.2.2 | UREG_00189 or UREG_00235 | -
L-cysteinylglycine dipeptidase | H2O + L-cysteinylglycine <-> glycine + L-cysteine zwitterion | intracellular | 3.4.11.1, 3.4.11.2, 3.4.11.23, 3.4.13.-, 3.4.13.18, 3.4.13.3 | UREG_06982 | -
R04951 | H2O + R-S-Cysteinylglycine <-> S-alkyl-L-cysteine + glycine | intracellular | 3.4.11.1, 3.4.11.2, 3.4.11.23, 3.4.13.- | UREG_06982 | -
(5-Glutamyl)-peptide:amino-acid 5-glutamyltransferase | H2O + R-S-Glutathione <-> H(+) + R-S-Cysteinylglycine + L-glutamate | intracellular | 2.3.2.2 | UREG_04535 or UREG_06907 | -
glutathione gamma-glutamylaminopeptidase | H2O + glutathione <-> L-cysteinylglycine + L-glutamate | intracellular | 2.3.2.2, 3.4.11.4, 3.4.19.13 | UREG_04535 or UREG_06907 | -
glutathione:L-amino-acid 5-glutamyltransferase | H(+) + an L-amino acid + glutathione <-> 5-L-glutamyl amino acid + L-cysteinylglycine | intracellular | 2.3.2.2 | UREG_04535 or UREG_06907 | -
5-oxo-L-proline amidohydrolase (ATP-hydrolysing) | 2 H2O + ATP + 5-oxo-L-prolinate <-> H(+) + ADP + L-glutamate + phosphate | intracellular | 3.5.2.9 | UREG_00895 | -
RX:glutathione R-transferase | hexyl group + R-S-Glutathione <-> glutathione + RX | intracellular | 2.5.1.18 | UREG_00229 or UREG_00745 or UREG_02957 or UREG_03256 or UREG_07517 | -
trypanathione:NADP+ oxidoreductase | H(+) + trypanothione disulfide(1+) + NADPH <-> trypanothione(1+) + NADP(+) | intracellular | 1.8.1.12 | UREG_04965 or UREG_06803 | -
2'-deoxyribonucleoside-diphosphate:trypanothione-disulfide 2'-oxidoreductase | H2O + 2'-deoxyribonucleoside diphosphate + trypanothione disulfide(1+) <-> trypanothione(1+) + ribonucleoside diphosphate | intracellular | 1.17.4.1 | UREG_04965 or UREG_06803 | -
trypanothione:hydroperoxide oxidoreductase | H2O + trypanothione disulfide(1+) + a primary alcohol <-> trypanothione(1+) + alkyl hydroperoxide | intracellular | 1.11.1.15 | UREG_04965 or UREG_06803 | -
2'-deoxyribonucleoside-diphosphate:tryparedoxin-disulfide 2'-oxidoreductase | H2O + 2'-deoxyribonucleoside diphosphate + Tryparedoxin disulfide <-> ribonucleoside diphosphate + Tryparedoxin | intracellular | 1.17.4.1 | UREG_04965 or UREG_06803 | -
L-ornithine carboxy-lyase (putrescine-forming) | H(+) + L-ornithinium(1+) <-> putrescine + CO(2) | intracellular | 4.1.1.17 | UREG_02767 or UREG_04756 | -
S-adenosylmethioninamine:putrescine 3-aminopropyltransferase | H(+) + spermidine(3+) + 5'-S-methyl-5'-thioadenosine <-> putrescine + S-adenosylmethioninaminium | intracellular | 2.5.1.16 | UREG_04563 | -
S-adenosylmethioninamine:spermidine 3-aminopropyltransferase | H(+) + 5'-S-methyl-5'-thioadenosine + spermine(4+) <-> spermidine(3+) + S-adenosylmethioninaminium | intracellular | 2.5.1.16, 2.5.1.22 | UREG_04563 | -
S-adenosylmethioninamine:cadaverine 3-aminopropyltransferase | H(+) + 5'-S-methyl-5'-thioadenosine + aminopropylcadaverine <-> S-adenosylmethioninaminium + cadaverine | intracellular | 2.5.1.16 | UREG_04563 | -